Organism: Parambassis ranga. Proteins placed by automatic annotation (unreviewed entries).

Sub-pathway: CDP-diacylglycerol from sn-glycerol 3-phosphate
Step 1 of 3: glycerol-3-phosphate 1-O-acyltransferase (EC 2.3.1.15). Genes: gpam (A0A6P7KD66)
  sn-glycerol 3-phosphate + an acyl-CoA = a 1-acyl-sn-glycero-3-phosphate + CoA [RHEA:15325]
  sn-glycerol 3-phosphate + hexadecanoyl-CoA = 1-hexadecanoyl-sn-glycero-3-phosphate + CoA [RHEA:35723]
  sn-glycerol 3-phosphate + (9Z)-octadecenoyl-CoA = 1-(9Z-octadecenoyl)-sn-glycero-3-phosphate + CoA [RHEA:37199]
  dodecanoyl-CoA + sn-glycerol 3-phosphate = 1-dodecanoyl-sn-glycerol 3-phosphate + CoA [RHEA:35727]
  (9Z,12Z)-octadecadienoyl-CoA + sn-glycerol 3-phosphate = 1-(9Z,12Z)-octadecadienoyl-sn-glycero-3-phosphate + CoA [RHEA:37203]
  sn-glycerol 3-phosphate + octadecanoyl-CoA = 1-octadecanoyl-sn-glycero-3-phosphate + CoA [RHEA:37195]
  1-acyl-sn-glycero-3-phospho-(1'-sn-glycerol) + an acyl-CoA = a 1,2-diacyl-sn-glycero-3-phospho-(1'-sn-glycerol) + CoA [RHEA:33203]
Step 3 of 3: phosphatidate cytidylyltransferase (EC 2.7.7.41). Genes: tamm41 (A0A6P7IM41)
  a 1,2-diacyl-sn-glycero-3-phosphate + CTP + H(+) = a CDP-1,2-diacyl-sn-glycerol + diphosphate [RHEA:16229]
Step 3 of 3: phosphatidate cytidylyltransferase (EC 2.7.7.41). Genes: cds1 (A0A6P7IXW4)
  a 1,2-diacyl-sn-glycero-3-phosphate + CTP + H(+) = a CDP-1,2-diacyl-sn-glycerol + diphosphate [RHEA:16229]
  1-hexadecanoyl-2-(5Z,8Z,11Z,14Z-eicosatetraenoyl)-sn-glycero-3-phosphate + CTP + H(+) = 1-hexadecanoyl-2-(5Z,8Z,11Z,14Z-eicosatetraenoyl)-sn-glycero-3-cytidine-5'-diphosphate + diphosphate [RHEA:45652]
  1-octadecanoyl-2-(4Z,7Z,10Z,13Z,16Z,19Z-docosahexaenoyl)-sn-glycero-3-phosphate + CTP + H(+) = 1-octadecanoyl-2-(4Z,7Z,10Z,13Z,16Z,19Z-docosahexaenoyl)-sn-glycero-3-cytidine-5'-diphosphate + diphosphate [RHEA:45668]
  1,2-di-(9Z-octadecenoyl)-sn-glycero-3-phosphate + CTP + H(+) = 1,2-di-(9Z-octadecenoyl)-sn-glycero-3-cytidine-5'-diphosphate + diphosphate [RHEA:45676]
  1-octadecanoyl-2-(5Z,8Z,11Z,14Z-eicosatetraenoyl)-sn-glycero-3-phosphate + CTP + H(+) = 1-octadecanoyl-2-(5Z,8Z,11Z,14Z-eicosatetraenoyl)-sn-glycero-3-cytidine-5'-diphosphate + diphosphate [RHEA:45648]
  1-octadecanoyl-2-(9Z,12Z-octadecadienoyl)-sn-glycero-3-phosphate + CTP + H(+) = 1-octadecanoyl-2-(9Z,12Z-octadecadienoyl)-sn-glycero-3-cytidine-5'-diphosphate + diphosphate [RHEA:45660]
  1-octadecanoyl-2-(9Z-octadecenoyl)-sn-glycero-3-phosphate + CTP + H(+) = 1-octadecanoyl-2-(9Z-octadecenoyl)-sn-glycero-3-cytidine-5'-diphosphate + diphosphate [RHEA:45664]
  1,2-di-(5Z,8Z,11Z,14Z)-eicosatetraenoyl-sn-glycero-3-phosphate + CTP + H(+) = 1,2-di-(5Z,8Z,11Z,14Z-eicosatetraenoyl)-sn-glycero-3-cytidine-5'-diphosphate + diphosphate [RHEA:45656]
  1,2-di-(9Z,12Z-octadecadienoyl)-sn-glycero-3-phosphate + CTP + H(+) = 1,2-di-(9Z,12Z-octadecadienoyl)-sn-glycero-3-cytidine-5'-diphosphate + diphosphate [RHEA:45672]
Step 3 of 3: phosphatidate cytidylyltransferase (EC 2.7.7.41). Genes: cds2 (A0A6P7J2G7)
  a 1,2-diacyl-sn-glycero-3-phosphate + CTP + H(+) = a CDP-1,2-diacyl-sn-glycerol + diphosphate [RHEA:16229]
  1-octadecanoyl-2-(4Z,7Z,10Z,13Z,16Z,19Z-docosahexaenoyl)-sn-glycero-3-phosphate + CTP + H(+) = 1-octadecanoyl-2-(4Z,7Z,10Z,13Z,16Z,19Z-docosahexaenoyl)-sn-glycero-3-cytidine-5'-diphosphate + diphosphate [RHEA:45668]
  1,2-di-(9Z,12Z-octadecadienoyl)-sn-glycero-3-phosphate + CTP + H(+) = 1,2-di-(9Z,12Z-octadecadienoyl)-sn-glycero-3-cytidine-5'-diphosphate + diphosphate [RHEA:45672]
  1,2-di-(9Z-octadecenoyl)-sn-glycero-3-phosphate + CTP + H(+) = 1,2-di-(9Z-octadecenoyl)-sn-glycero-3-cytidine-5'-diphosphate + diphosphate [RHEA:45676]
  1-octadecanoyl-2-(5Z,8Z,11Z,14Z-eicosatetraenoyl)-sn-glycero-3-phosphate + CTP + H(+) = 1-octadecanoyl-2-(5Z,8Z,11Z,14Z-eicosatetraenoyl)-sn-glycero-3-cytidine-5'-diphosphate + diphosphate [RHEA:45648]
  1,2-di-(5Z,8Z,11Z,14Z)-eicosatetraenoyl-sn-glycero-3-phosphate + CTP + H(+) = 1,2-di-(5Z,8Z,11Z,14Z-eicosatetraenoyl)-sn-glycero-3-cytidine-5'-diphosphate + diphosphate [RHEA:45656]
  1-octadecanoyl-2-(9Z-octadecenoyl)-sn-glycero-3-phosphate + CTP + H(+) = 1-octadecanoyl-2-(9Z-octadecenoyl)-sn-glycero-3-cytidine-5'-diphosphate + diphosphate [RHEA:45664]
  1-hexadecanoyl-2-(5Z,8Z,11Z,14Z-eicosatetraenoyl)-sn-glycero-3-phosphate + CTP + H(+) = 1-hexadecanoyl-2-(5Z,8Z,11Z,14Z-eicosatetraenoyl)-sn-glycero-3-cytidine-5'-diphosphate + diphosphate [RHEA:45652]
  1-octadecanoyl-2-(9Z,12Z-octadecadienoyl)-sn-glycero-3-phosphate + CTP + H(+) = 1-octadecanoyl-2-(9Z,12Z-octadecadienoyl)-sn-glycero-3-cytidine-5'-diphosphate + diphosphate [RHEA:45660]

Pathway: CDP-diacylglycerol biosynthesis (phospholipid metabolism) in Parambassis ranga.
